Organism: Cucumis sativus
Source: MapMan bin assignment (MapMan store resource 536)

Genes assigned to this bin (1):
- csav3_6g052680

MapMan bin: RNA processing > pre-RNA splicing > U2-type-intron-specific major spliceosome > U1/U2/U4/U5-associated Sm accessory ribonucleoprotein complex > component Sm-B
Identifier: 16.1.1.6.1
Parent bin: RNA processing > pre-RNA splicing > U2-type-intron-specific major spliceosome > U1/U2/U4/U5-associated Sm accessory ribonucleoprotein complex
